KBase model GCF_000014905.1: Streptomycin biosynthesis
Organism: Candidatus Solibacter usitatus Ellin6076
6 reactions and 38 genes.
The model file names no subsystems; reactions are grouped by the subsystem or pathway that their identifiers have in BiGG, VMH, KEGG or MetaCyc, so a group may be only a fragment of its pathway.

- Glucose-1-phosphate + TTP <=> PPi + dTDPglucose in the cytosol. dTTP:alpha-D-glucose-1-phosphate thymidylyltransferase (EC 2.7.7.24), encoded by ACID_RS15460 and ACID_RS31790.
- dTDPglucose => H2O + dTDP-4-oxo-6-deoxy-D-glucose in the cytosol. dTDPglucose 4,6-hydro-lyase (EC 4.2.1.46), encoded by ACID_RS11485 and ACID_RS01455 and ACID_RS31800 and ACID_RS01460.
- dTDP-4-oxo-6-deoxy-D-glucose <=> dTDP-4-oxo-L-rhamnose in the cytosol. dTDP-4-dehydro-6-deoxy-D-glucose 3,5-epimerase (EC 5.1.3.13), encoded by ACID_RS31795.
- NADP + dTDP-rhamnose <=> NADPH + H+ + dTDP-4-oxo-L-rhamnose in the cytosol. dTDP-6-deoxy-L-mannose:NADP+ 4-oxidoreductase (EC 1.1.1.133), encoded by ACID_RS32210.
- H2O + Inositol 3-phosphate => Phosphate + L-Inositol in the cytosol. 1D-myo-Inositol 3-phosphate phosphohydrolase (EC 3.1.3.25), encoded by ACID_RS30095.
- NAD + L-Inositol <=> NADH + H+ + 2-Inosose in the cytosol. myo-Inositol:NAD+ 2-oxidoreductase (EC 1.1.1.18), encoded by ACID_RS36530 and ACID_RS02925 and ACID_RS36395 and ACID_RS19790 and ACID_RS13040 and ACID_RS19415 and ACID_RS17035 and ACID_RS18805 and ACID_RS31345 and ACID_RS03810 and ACID_RS10670 and ACID_RS31900 and ACID_RS00890 and ACID_RS36095 and ACID_RS24225 and ACID_RS19945 and ACID_RS32145 and ACID_RS26190 and ACID_RS22715 and ACID_RS03455 and ACID_RS20500 and ACID_RS24040 and ACID_RS19965 and ACID_RS11320 and ACID_RS20175 and ACID_RS22730 and ACID_RS39575 and ACID_RS00125 and ACID_RS07715.